One subsystem of AGORA2 Staphylococcus hominis VCU122, a genome-scale metabolic model of Staphylococcus hominis VCU122, version 2.01: 9 reactions and 14 genes.

1. 2-Hydroxybutyrate:NAD+ Oxidoreductase, EC 1.1.1.27
   2-Hydroxybutyrate + NAD+ ⇌ 2-Oxobutanoate + H+ + NADH  (cytosol)
   Genes: SEVCU122_RS03855 or WP_002488272.1

2. Acetoacetyl Coenzyme A:Acetate Coa-Transferase, EC 6.2.1.16
   Acetoacetate + ATP + CoA → Acetoacetyl-CoA + AMP + Diphosphate  (cytosol)
   Genes: (EGX58_RS03315 [WP_002488045.1] or SEVCU122_RS00960) and unknown gene

3. ATP:branched-chain-fatty-acid 1-phosphotransferase
   ATP + H+ + Isobutyrate, 2-Methylpropanoate ⇌ 2-Methylpropanoyl phosphate + ADP  (cytosol)
   Genes: EGX58_RS11200 [WP_002455386.1]

4. (S)-Methylmalonyl-CoA hydrolase
   H2O + (S)-methylmalonyl-CoA(5-) ⇌ Methylmalonate + CoA + H+  (cytosol)
   Genes: SEVCU122_RS01070

5. 3-Oxopropanoate:NADP+ oxidoreductase (decarboxylating, CoA-acetylating)
   CoA + 3-oxopropanoate + NADP+ ⇌ H+ + Malonyl-CoA + NADPH  (cytosol)
   Genes: WP_002488524.1 or SEVCU122_RS07050

6. Malonyl CoA pyruvate carboxytransferase
   Malonyl-CoA + Pyruvate ⇌ Acetyl-CoA + Oxaloacetate  (cytosol)
   Genes: SEVCU122_RS09865 or WP_002448788.1

7. S 2 Methyl 3 oxopropanoyl CoA pyruvate carboxyltransferase
   (S)-methylmalonyl-CoA(5-) + Pyruvate ⇌ Oxaloacetate + Propanoyl-CoA  (cytosol)
   Genes: WP_002448788.1 or SEVCU122_RS09865

8. Phosphate acetyltransferase, EC 2.3.1.8
   phosphate + Propanoyl-CoA → CoA + Propanoyl phosphate  (cytosol)
   Genes: SEVCU122_RS08510 or WP_002488580.1

9. Propionate kinase, EC 2.7.2.1
   ADP + Propanoyl phosphate ⇌ ATP + Propionate  (cytosol)
   Genes: SEVCU122_RS00525 or EGX58_RS09520 [WP_002448289.1]

Genes: SEVCU122_RS03855, WP_002488272.1, EGX58_RS03315, SEVCU122_RS00960, EGX58_RS11200, SEVCU122_RS09865, WP_002448788.1, SEVCU122_RS01070, WP_002488524.1, SEVCU122_RS07050, SEVCU122_RS00525, EGX58_RS09520, SEVCU122_RS08510, WP_002488580.1

Subsystem: Propanoate metabolism